L-methionine salvage cycle I (bacteria and plants)

Organism: Capsella grandiflora
Source: CgrandifloraCyc enzyme list, placed on PMN pathways by enzyme name (computationally predicted pathway/genome database)

Steps:
[S-adenosyl-L-methionine biosynthesis]
1. ATP + L-methionine + H2O => S-adenosyl-L-methionine + phosphate + diphosphate (EC 2.5.1.6; S-ADENMETSYN-RXN)
   enzyme: methionine adenosyltransferase, encoded by Cagra.16630s0007, Cagra.1968s0012, Cagra.0558s0002, Cagra.4396s0044, Cagra.0334s0023
[spermidine biosynthesis I]
2. S-adenosyl-L-methionine + H+ => S-adenosyl 3-(methylsulfanyl)propylamine + CO2 (EC 4.1.1.50; SAMDECARB-RXN)
   enzyme: S-adenosylmethionine decarboxylase, encoded by Cagra.6845s0039, Cagra.1194s0057, Cagra.0263s0020
3. putrescine + S-adenosyl 3-(methylsulfanyl)propylamine => H+ + spermidine + S-methyl-5'-thioadenosine (EC 2.5.1.16; SPERMIDINESYN-RXN)
   enzyme: spermidine synthase, encoded by Cagra.1777s0040, Cagra.0084s0059, Cagra.0605s0037, Cagra.5249s0003
[S-methyl-5'-thioadenosine degradation I]
4. S-methyl-5'-thioadenosine + H2O => 5-(methylsulfanyl)-D-ribose + adenine (EC 3.2.2.9, 3.2.2.16; METHYLTHIOADENOSINE-NUCLEOSIDASE-RXN)
   enzyme: 5'-methylthioadenosine nucleosidase, encoded by Cagra.5133s0006, Cagra.1226s0103
5. ATP + 5-(methylsulfanyl)-D-ribose => H+ + ADP + S-methyl-5-thio-α-D-ribose 1-phosphate (EC 2.7.1.100; 5-METHYLTHIORIBOSE-KINASE-RXN)
   enzyme: MTR kinase, encoded by Cagra.18586s0001

Genes (15): Cagra.16630s0007, Cagra.1968s0012, Cagra.0558s0002, Cagra.4396s0044, Cagra.0334s0023, Cagra.6845s0039, Cagra.1194s0057, Cagra.0263s0020, Cagra.1777s0040, Cagra.0084s0059, Cagra.0605s0037, Cagra.5249s0003, Cagra.5133s0006, Cagra.1226s0103, Cagra.18586s0001

Identifier: PWY-7528
Synonyms: 5'-methylthioadenosine cycle; MTA cycle; Yang cycle
Pathway class: L-methionine Salvage
Sub-pathways: S-methyl-5'-thioadenosine degradation I; spermidine biosynthesis I; S-adenosyl-L-methionine biosynthesis
Evidence in the reference record: computational

Summary (from the reference record of this pathway):
The biosynthesis of several important metabolites involves the consumption of L-methionine through the utilization of S-adenosyl-L-methionine (SAM), in a reaction that releases S-methyl-5'-thioadenosine (MTA). These metabilites include polyamines (see spermine biosynthesis, spermidine biosynthesis I and aminopropylcadaverine biosynthesis), ethene (see ethylene biosynthesis I (plants)), and bacterial auto-inducers (see autoinducer AI-1 biosynthesis). S-methyl-5'-thioadenosine is a strong inhibitor of polyamine biosynthesis and transmethylation reactions, and its concentration is tightly regulated through the methionine salvage cycle, where MTA is recycled through a series of reactions back to L-methionine. The methionine salvage pathway, also called the Yang cycle, is present with some variations in all types of organisms [PMID 19946895] (Escherichia coli is a notorious exception). It has been partially characterized from a number of organisms, including bacteria [PMID 8227039, 7852397, 8694776, 9880484, 11371200], plants, yeast [PMID 3906034], protozoal parasites [PMID 8585735, 11443076] and rat [PMID 7007366, 7068632, 7852397]. The pathway was best studied in the Gram-negative bacterium Klebsiella pneumoniae. While most of the pathway is conserved among all organisms, several variants exist that differ in the initial steps of the pathway, between S-methyl-5'-thioadenosine (MTA) and 5-(methylthio)ribulose 1-phosphate (MTRP). These variants, describing bacteria and plants, higher eukaryotes, and protozoa, are described by several pathways under S-methyl-5'-thioadenosine Degradation. This metabolic differences in the early steps of the methionine salvage pathway are being exploited for developing new drugs targeted against pathogenic microorganisms [PMID 2854458, 2153115, 1929327]. Several variants of the methionine salvage cycle are available in MetaCyc. The pathway shown here operates in bacteria and plants and includes polyamine biosynthesis. About This Pathway The pathway shown here depicts the formation of MTA by the production of the polyamine spermidine, although MTA is also formed during the biosynthesis of other polyamines. Unlike in higher eukaryotes, where the recycling of MTA to methionine starts with phosphorolytic cleavage by EC 2.4.2.28, S-methyl-5′-thioadenosine phosphorylase to yield S-(methyl-5-thio-α-D-ribose 1-phosphate, in most bacteria and plants this conversion is achieved by the action of two enzymes - EC 3.2.2.16, methylthioadenosine nucleosidase and EC 2.7.1.100, S-methyl-5-thioribose kinase, via the intermediate S-methyl-5-thio-D-ribose [PMID 8694776, 10574451] (see S-methyl-5'-thioadenosine degradation I). Once S-(methyl-5-thio-α-D-ribose 1-phosphate is formed, it is recycled back to L-methionine in 6 steps, comprising an isomerase, a dehydratase, an enolase, a phosphatase, an oxygenase, and a transaminase. The last enzyme, a glutamine-dependent transaminase, produces the byproduct 2-oxoglutaramate, which is believed to be toxic. Thus an additional enzyme, an ω-amidase that converts the latter to 2-oxoglutarate, is also considered a part of the pathway [PMID 24837359]. A few notes of interest about the enzymes of this pathway At least in some strains, such as Bacillus subtilis, EC 5.3.2.5, 2,3-diketo-5-methylthiopentyl-1-phosphate enolase, is a one of the few members of the RubisCO protein family [PMID 17352497]. The reaction catalyzed by EC 1.13.11.54, acireductone dioxygenase [iron(II)-requiring], can occur non-enzymatically in the presence of air. It is yet unknown whether the non-enzymatic reaction occurs in vivo [PMID 7852397]. If the enzyme that usually catalyzes this reaction binds a Ni2+ instead of Fe2+, it catalyzes a different reaction (EC 1.13.11.53, acireductone dioxygenase (Ni2+-requiring)), forming a shunt of the methionine salvage pathway (see 3-methylthiopropanoate biosynthesis) [PMID 7852397, 9880484, 11371200]. While the purpose of this shunt is yet unknown, it has been suggested that it may provide a mechanism for regulating L-methionine levels in vivo [PMID 11371200]. In some organisms, such as Klebsiella oxytoca, the reactions catalyzed by EC 5.3.2.5, 2,3-diketo-5-methylthiopentyl-1-phosphate enolase (MtnW) and EC 3.1.3.87, 2-hydroxy-3-keto-5-methylthiopentenyl-1-phosphate phosphatase (MtnX) are catalyzed by a single enzyme, EC 3.1.3.77, acireductone synthase (MtnC).
